Protein biosynthesis > ribosome biogenesis > small ribosomal subunit (SSU) > SSU processome > pre-40S ribosomal subunit nuclear assembly > UtpA module > assembly factor (SWA1)
Triticum dicoccoides, MapMan bin assignment (PLAZA 5.0)

Identifier: 17.1.3.2.1.2.3
Parent bin: Protein biosynthesis > ribosome biogenesis > small ribosomal subunit (SSU) > SSU processome > pre-40S ribosomal subunit nuclear assembly > UtpA module

Genes assigned to this bin (2):
- LOC119327910 (protein SLOW WALKER 1-like)
- LOC119335377 (protein SLOW WALKER 1-like)
